# Homologous recombination - Kaistella antarctica
KEGG pathway cant03440
Organism: Kaistella antarctica (Prokaryotes > Bacteria > Bacteroidota > Kaistella)
The steps and any description are KEGG's general ones. This genome's genes are matched to them by orthology.
Only part of this genome's gene assignments is listed here.
Class: Genetic Information Processing > Replication and repair

## Genes
pnp (NCTC13489_01203): polyribonucleotide nucleotidyltransferase [K00962; EC 2.7.7.8]
ruvC (NCTC13489_02606): crossover junction endodeoxyribonuclease RuvC [K01159; EC 3.1.21.10]
dnaC (NCTC13489_01914): replicative DNA helicase [K02314; EC 5.6.2.3]
dnaG (NCTC13489_00872): DNA primase [K02316; EC 2.7.7.101]
polA (NCTC13489_00193): DNA polymerase I [K02335; EC 2.7.7.7]
dnaE_2 (NCTC13489_00744): DNA polymerase III subunit alpha [K02337; EC 2.7.7.7]
dnaN (NCTC13489_00480): DNA polymerase III subunit beta [K02338; EC 2.7.7.7]
dinG_1 (NCTC13489_00244): DNA polymerase III subunit epsilon [K02342; EC 2.7.7.7]
dinG_2 (NCTC13489_01170): DNA polymerase III subunit epsilon [K02342; EC 2.7.7.7]
dinG_3 (NCTC13489_02310): DNA polymerase III subunit epsilon [K02342; EC 2.7.7.7]
dnaX (NCTC13489_00797): DNA polymerase III subunit gamma/tau [K02343; EC 2.7.7.7]
ssb (NCTC13489_00049): single-strand DNA-binding protein [K03111]
topB (NCTC13489_01051): DNA topoisomerase III [K03169; EC 5.6.2.1]
sbcC (NCTC13489_02876): DNA repair protein SbcC/Rad50 [K03546]
sbcD (NCTC13489_02877): DNA repair protein SbcD/Mre11 [K03547]
ruvB (NCTC13489_02630): holliday junction DNA helicase RuvB [K03551; EC 5.6.2.4]
recA (NCTC13489_02461): recombination protein RecA [K03553]
recF (NCTC13489_00585): DNA replication and repair protein RecF [K03629]
recN (NCTC13489_02292): DNA repair protein RecN (Recombination protein N) [K03631]
recQ_1 (NCTC13489_00604): ATP-dependent DNA helicase RecQ [K03654; EC 5.6.2.4]
recQ_2 (NCTC13489_02572): ATP-dependent DNA helicase RecQ [K03654; EC 5.6.2.4]
recQ_3 (NCTC13489_02666): ATP-dependent DNA helicase RecQ [K03654; EC 5.6.2.4]
recG (NCTC13489_00863): ATP-dependent DNA helicase RecG [K03655; EC 5.6.2.4]
pcrA (NCTC13489_00972): ATP-dependent DNA helicase pcrA [K03657; EC 5.6.2.4]
priA (NCTC13489_00262): primosomal protein N' (replication factor Y) (superfamily II helicase) [K04066; EC 5.6.2.4]
recR (NCTC13489_00981): recombination protein RecR [K06187]
recJ (NCTC13489_01773): single-stranded-DNA-specific exonuclease [K07462; EC 3.1.-.-]
